Herpud1
Organism: Rattus norvegicus (translated from human by orthology)
Identifier: A0A8I6B3C5

Regulation collected from pathway and interaction resources:
Sh3rf1 (E3 ubiquitin-protein ligase SH3RF1) activates Herpud1 [Lit-BM-17, SIGNOR; PMID 17420289, 20976103]
Syvn1 activates Herpud1 [HINT, SIGNOR; PMID 16289116, 28827405]
Myc (Myc proto-oncogene protein) inhibits Herpud1 [SPIKE; PMID 17093053]
A0A0G2JSI8 regulates transcription of Herpud1 [HTRIdb; PMID 20610535]
A0A0G2K331 induces transcription of Herpud1 [GOA, SIGNOR; PMID 16940180]
Creb1 (Cyclic AMP-responsive element-binding protein 1) induces transcription of Herpud1 [TFactS; PMID 14973073]
Crebrf induces transcription of Herpud1 [GOA, SIGNOR; PMID 16940180]
Ctnnb1 induces transcription of Herpud1 [TFactS; PMID 12153396]
Foxp3 regulates transcription of Herpud1 [HTRIdb; PMID 20554955]
Myc (Myc proto-oncogene protein) induces transcription of Herpud1 [DoRothEA-A, ENCODE-proximal, HOCOMOCO, HTRI, HTRIdb, JASPAR, RegNetwork, TRED, DoRothEA confidence A; PMID 12695333]
Binding partners, no direction known: Amfr [BioGRID, DIP, HINT; PMID 17310145, 19223579, 21965653, 24366945, 24496447, 25409783]; Ewsr1 [HPRD, SPIKE; PMID 16189514, 16713569]; Impa2 [HPRD, SPIKE; PMID 16169070, 16713569]; Psen1 [BioGRID, HPRD, SPIKE; PMID 11799129, 16713569]; Rpa2 [HPRD, SPIKE; PMID 16169070, 16713569]; Tollip [SPIKE; PMID 20936779]; Usp7 [HPRD, SPIKE; PMID 16713569]